L-methionine biosynthesis via de novo pathway in Dubosiella newyorkensis

Class: Amino-acid biosynthesis. Proteins placed by automatic annotation (unreviewed entries).

Sub-pathway: L-homoserine from L-aspartate
Step 1 of 3: aspartate kinase (EC 2.7.2.4). Genes: BO225_07815 (A0A1U7NLN8)
  L-aspartate + ATP = 4-phospho-L-aspartate + ADP [RHEA:23776]
Step 2 of 3: aspartate-semialdehyde dehydrogenase (EC 1.2.1.11). Genes: asd (BO225_07820, A0A1U7NLN4)
  L-aspartate 4-semialdehyde + phosphate + NADP(+) = 4-phospho-L-aspartate + NADPH + H(+) [RHEA:24284]
Step 3 of 3: homoserine dehydrogenase (EC 1.1.1.3). Genes: BO225_07810 (A0A1U7NLM6)
  L-homoserine + NADP(+) = L-aspartate 4-semialdehyde + NADPH + H(+) [RHEA:15761]

Sub-pathway: L-methionine from L-homocysteine (MetH route)
Step 1 of 1: methionine synthase (EC 2.1.1.13). Genes: BO225_09055 (A0A1U7NL44)
  (6S)-5-methyl-5,6,7,8-tetrahydrofolate + L-homocysteine = (6S)-5,6,7,8-tetrahydrofolate + L-methionine [RHEA:11172]

Sub-pathway: O-acetyl-L-homoserine from L-homoserine
Step 1 of 1: homoserine O-acetyltransferase (EC 2.3.1.31). Genes: metAA (BO225_02730, A0A1U7NPB7)
  L-homoserine + acetyl-CoA = O-acetyl-L-homoserine + CoA [RHEA:13701]
